# Enterococcus casseliflavus ECB140

Carbohydrate-active enzymes of this genome, by CAZy family (locus or protein name [GenBank protein]).
Taxonomy ID: 37734
Lineage: cellular organisms; Bacteria; Bacillati; Bacillota; Bacilli; Lactobacillales; Enterococcaceae; Enterococcus
Glycoside Hydrolases (GH) in 124 proteins; GlycosylTransferases (GT) in 40 proteins; Polysaccharide Lyases (PL) in 3 proteins; Carbohydrate Esterases (CE) in 8 proteins; Auxiliary Activitys (AA) in 1 proteins; Carbohydrate-Binding Modules (CBM) in 18 proteins

GH1
  LLW22_02980 [UOO46176.1]
  LLW22_03755 (fragment) [UOO46319.1]
  LLW22_11560 (AscB) [UOO44494.1]
  LLW22_16340 [UOO45389.1]
  LLW22_00775 [UOO45748.1]
  LLW22_00795 [UOO45752.1]
  LLW22_11155 [UOO44422.1]
  LLW22_14150 [UOO44986.1]
  LLW22_12630 [UOO44696.1]
  LLW22_14855 [UOO45126.1]
  LLW22_00870 [UOO45766.1]
  LLW22_14875 [UOO45130.1]
  LLW22_00350 [UOO45666.1]
  LLW22_10940 [UOO44380.1]
  LLW22_00380 [UOO45672.1]
  LLW22_10225 [UOO44243.1]
  LLW22_13625 (AscB) [UOO44882.1]
  LLW22_10975 [UOO44387.1]
  LLW22_11960 [UOO44568.1]
  LLW22_10750 [UOO44343.1]
  LLW22_04475 [UOO46456.1]
  LLW22_04595 [UOO46480.1]
  LLW22_04520 [UOO46465.1]
  LLW22_05215 [UOO46600.1]
  LLW22_04600 (AscB) [UOO46481.1]
GH2
  LLW22_14550 [UOO45066.1]
  LLW22_16865 [UOO45491.1]
  LLW22_02995 [UOO46179.1]
GH3
  LLW22_02990 [UOO46178.1]
  LLW22_14880 [UOO45131.1]
  LLW22_01725 [UOO45934.1]
  LLW22_10955 [UOO44383.1]
  LLW22_11685 [UOO44518.1]
  LLW22_07360 [UOO46997.1]
GH4
  LLW22_11170 [UOO44425.1]
  LLW22_15375 [UOO45228.1]
  LLW22_10230 [UOO44244.1]
  LLW22_14305 [UOO45017.1]
  LLW22_07400 [UOO47315.1]
GH5
  LLW22_03340 [UOO46239.1]
GH13
  LLW22_09440 [UOO44097.1]
  LLW22_02605 [UOO46106.1]
GH20
  LLW22_14935 [UOO45142.1]
  LLW22_14915 [UOO45138.1]
GH23
  LLW22_05630 [UOO46665.1]
GH27
  LLW22_02270 [UOO46040.1]
GH28
  LLW22_13570 (fragment) [UOO44872.1]
  LLW22_13575 [UOO44873.1]
  LLW22_07490 [UOO47022.1]
GH29
  LLW22_14095 [UOO44975.1]
  LLW22_02115 [UOO46009.1]
  LLW22_14925 [UOO45140.1]
  LLW22_14905 [UOO45136.1]
GH31
  LLW22_14135 (YicI) [UOO44983.1]
  LLW22_11535 (YicI) [UOO44489.1]
GH32
  LLW22_12210 [UOO44616.1]
  LLW22_16820 [UOO45482.1]
GH35
  LLW22_01105 [UOO45812.1]
  LLW22_10120 [UOO44222.1]
GH36
  LLW22_12065 [UOO44588.1]
  LLW22_11505 [UOO44483.1]
GH38
  LLW22_12500 [UOO44671.1]
  LLW22_14885 [UOO45132.1]
  LLW22_12890 [UOO44745.1]
  LLW22_11970 [UOO44570.1]
  LLW22_03605 (MngB) [UOO46291.1]
GH42
  LLW22_10125 [UOO44223.1]
  LLW22_12060 [UOO44587.1]
  LLW22_11870 [UOO44552.1]
  LLW22_05520 [UOO46643.1]
GH43
  LLW22_14545 [UOO45065.1]
  LLW22_02265 [UOO46039.1]
  LLW22_02245 [UOO46035.1]
  LLW22_02250 [UOO46036.1]
GH43+CBM91
  LLW22_14185 [UOO44993.1]
  LLW22_14130 [UOO44982.1]
  LLW22_02765 [UOO46134.1]
  LLW22_03355 [UOO46242.1]
  LLW22_07510 [UOO47026.1]
GH51
  LLW22_02255 [UOO46037.1]
  LLW22_02375 [UOO46060.1]
GH65
  LLW22_00215 [UOO45639.1]
  LLW22_15400 [UOO45233.1]
  LLW22_14015 [UOO44959.1]
  LLW22_13995 [UOO44955.1]
GH73
  LLW22_03680 [UOO46305.1]
  LLW22_03855 [UOO46338.1]
  LLW22_03830 [UOO46333.1]
  LLW22_01605 [UOO45910.1]
  LLW22_00975 [UOO45787.1]
  LLW22_16590 [UOO45437.1]
  LLW22_11105 [UOO44412.1]
  LLW22_08610 [UOO47237.1]
  LLW22_07625 [UOO47048.1]
GH73+CBM50
  LLW22_11410 [UOO44464.1]
  LLW22_00460 [UOO45688.1]
  LLW22_08555 [UOO47226.1]
GH73+CBM50+CBM50+CBM50+CBM50+CBM50
  LLW22_15785 [UOO45307.1]
GH76
  LLW22_14040 [UOO44964.1]
GH78
  LLW22_08040 [UOO47128.1]
GH85+CBM32
  LLW22_02285 [UOO46043.1]
GH88
  LLW22_01100 [UOO45811.1]
  LLW22_02420 [UOO46069.1]
GH92
  LLW22_11985 [UOO44573.1]
GH94
  LLW22_01730 [UOO45935.1]
GH105
  LLW22_13615 [UOO44880.1]
  LLW22_07485 [UOO47021.1]
GH106
  LLW22_12875 [UOO44742.1]
GH123
  LLW22_10930 [UOO44378.1]
GH125
  LLW22_11975 [UOO44571.1]
  LLW22_14035 [UOO44963.1]
GH127
  LLW22_02280 [UOO46042.1]
GH130
  LLW22_02615 [UOO46108.1]
GH140
  LLW22_00340 [UOO45664.1]
GH154
  LLW22_01090 [UOO45809.1]
  LLW22_02390 [UOO46063.1]
  LLW22_02415 [UOO46068.1]
GH170
  LLW22_01890 [UOO45965.1]
  LLW22_10820 [UOO44357.1]
  LLW22_08485 [UOO47212.1]
GT1
  LLW22_09010 [UOO44012.1]
GT2
  LLW22_12920 [UOO44751.1]
  LLW22_11310 [UOO44446.1]
  LLW22_12925 [UOO44752.1]
  LLW22_04510 [UOO46463.1]
  LLW22_06220 [UOO46780.1]
  LLW22_06145 [UOO46766.1]
  LLW22_06275 [UOO46791.1]
  LLW22_06140 [UOO46765.1]
  LLW22_06150 [UOO46767.1]
  LLW22_01000 [UOO47286.1]
  LLW22_07110 [UOO46949.1]
GT2+GT4
  LLW22_06190 [UOO46775.1]
GT4
  LLW22_13135 [UOO44791.1]
  LLW22_11320 [UOO44448.1]
  LLW22_11315 [UOO44447.1]
  LLW22_02835 [UOO46148.1]
  LLW22_09985 [UOO44196.1]
  LLW22_09980 [UOO44195.1]
  LLW22_11340 [UOO44451.1]
  LLW22_06195 [UOO46776.1]
GT5
  LLW22_06525 (GlgA) [UOO46840.1]
GT8
  LLW22_01140 [UOO45819.1]
  LLW22_16110 [UOO45343.1]
GT26
  LLW22_02820 [UOO46145.1]
GT28
  LLW22_04865 (MurG) [UOO46533.1]
GT32
  LLW22_13445 [UOO44847.1]
GT35
  LLW22_06530 [UOO46841.1]
GT51
  LLW22_15740 [UOO45298.1]
  LLW22_10355 [UOO44269.1]
  LLW22_08630 [UOO47241.1]
GT108
  LLW22_02610 [UOO46107.1]
GT113
  LLW22_13110 [UOO44787.1]
GT119
  LLW22_09400 [UOO44089.1]
  LLW22_08240 [UOO47164.1]
  LLW22_15240 [UOO45203.1]
  LLW22_08245 [UOO47165.1]
GTnc
  LLW22_06215 [UOO46779.1]
  LLW22_06230 [UOO46782.1]
PL8
  LLW22_01130 [UOO45817.1]
PL26
  LLW22_13550 [UOO44868.1]
PL33
  LLW22_02400 [UOO46065.1]
CE4
  LLW22_11270 [UOO44440.1]
  LLW22_17415 [UOO45578.1]
  LLW22_16760 [UOO45470.1]
CE7
  LLW22_01715 [UOO45932.1]
CE8
  LLW22_07500 [UOO47024.1]
CE9
  LLW22_07580 (NagA) [UOO47039.1]
CE12
  LLW22_07440 [UOO47012.1]
CE12+GH42
  LLW22_13530 [UOO44864.1]
AA10+CBM12
  LLW22_16645 [UOO45447.1]
CBM34+GH13
  LLW22_14505 [UOO45057.1]
CBM35
  LLW22_04690 [UOO46499.1]
CBM48+GH13
  LLW22_00285 (PulA) [UOO45653.1]
  LLW22_06510 (GlgB) [UOO46838.1]
CBM50
  LLW22_13945 [UOO44946.1]
  LLW22_03325 [UOO46236.1]
  LLW22_05710 [UOO46681.1]